Organism: Ananas comosus
Source: MapMan bin assignment (PLAZA 5.0)

Maturase (2):
Aco019146 Aco025657

Factor (1):
Aco020317

Factor (1):
Aco004411

Type-I factor (2):
- Aco004334
- Aco018827

Factor (2):
Aco008269, Aco028811

Factor (1):
- Aco021081

Factor (3):
- LOC109710222 (pentatricopeptide repeat-containing protein At1g74900, mitochondrial-like)
- Aco015906
- Aco015916

Factor (1):
- LOC109715699 (protein ROOT PRIMORDIUM DEFECTIVE 1)

Factor (2):
- Aco001162
- LOC109724668 (CRS2-associated factor 2, mitochondrial)

Factor (1):
LOC109718301

MapMan bin: RNA processing > organelle machinery > pre-mRNA splicing > mitochondrial RNA splicing > group-II intron splicing
Identifier: 16.11.4.2.1
Parent bin: RNA processing > organelle machinery > pre-mRNA splicing > mitochondrial RNA splicing
Child terms with annotated genes: RNA processing > organelle machinery > pre-mRNA splicing > mitochondrial RNA splicing > group-II intron splicing > maturase (MatR) (2); RNA processing > organelle machinery > pre-mRNA splicing > mitochondrial RNA splicing > group-II intron splicing > splicing factor (MISF26) (1); RNA processing > organelle machinery > pre-mRNA splicing > mitochondrial RNA splicing > group-II intron splicing > splicing factor (MISF68) (1); RNA processing > organelle machinery > pre-mRNA splicing > mitochondrial RNA splicing > group-II intron splicing > type-I splicing factor (nMAT1/2) (2); RNA processing > organelle machinery > pre-mRNA splicing > mitochondrial RNA splicing > group-II intron splicing > type-II splicing factor (nMAT3/4) (2); RNA processing > organelle machinery > pre-mRNA splicing > mitochondrial RNA splicing > group-II intron splicing > splicing factor (mTERF) (1); RNA processing > organelle machinery > pre-mRNA splicing > mitochondrial RNA splicing > group-II intron splicing > trans-splicing factor (OTP43) (3); RNA processing > organelle machinery > pre-mRNA splicing > mitochondrial RNA splicing > group-II intron splicing > splicing factor (WTF9) (1); RNA processing > organelle machinery > pre-mRNA splicing > mitochondrial RNA splicing > group-II intron splicing > splicing factor (mCSF) (2); RNA processing > organelle machinery > pre-mRNA splicing > mitochondrial RNA splicing > group-II intron splicing > splicing factor (mPTH) (1)
